Pathway: Steroid degradation - Piscinibacter gummiphilus
KEGG pathway rgu00984
Organism: Piscinibacter gummiphilus (Prokaryotes > Bacteria > Betaproteobacteria > Piscinibacter)
Projected from a reference pathway through KEGG orthologs, so not all of it need apply to this organism.
Class: Metabolism > Xenobiotics biodegradation and metabolism

## Reactions
Cholesterol => Cholest-4-en-3-one. Cholesterol + Oxygen <=> Cholest-4-en-3-one + Hydrogen peroxide (R01459, EC 1.1.3.6). Catalysed by cholesterol oxidase: A4W93_00970.
(2E)-3-[(3aS,4S,5R,7aS)-5-Hydroxy-7a-methyl-1-oxooctahydro-1H-inden-4-yl]prop-2-enoyl-CoA => 3-[(3aS,4S,5R,7aS)-5-Hydroxy-7a-methyl-1-oxooctahydro-1H-inden-4-yl]-3-hydroxypropanoyl-CoA. (2E)-3-[(3aS,4S,5R,7aS)-5-Hydroxy-7a-methyl-1-oxooctahydro-1H-inden-4-yl]prop-2-enoyl-CoA + H2O <=> 3-[(3aS,4S,5R,7aS)-5-Hydroxy-7a-methyl-1-oxooctahydro-1H-inden-4-yl]-3-hydroxypropanoyl-CoA (R13477, EC 4.2.1.-). Catalysed by enoyl-CoA hydratase: A4W93_07750.
3-[(3aS,4S,5R,7aS)-5-Hydroxy-7a-methyl-1-oxooctahydro-1H-inden-4-yl]-3-oxopropanoyl-CoA => Acetyl-CoA + (3aS,4S,5R,7aS)-5-Hydroxy-7a-methyl-1-oxooctahydro-1H-indene-4-carboxyl-CoA. 3-[(3aS,4S,5R,7aS)-5-Hydroxy-7a-methyl-1-oxooctahydro-1H-inden-4-yl]-3-oxopropanoyl-CoA + CoA <=> (3aS,4S,5R,7aS)-5-Hydroxy-7a-methyl-1-oxooctahydro-1H-indene-4-carboxyl-CoA + Acetyl-CoA (R13479, EC 2.3.1.16). Catalysed by acetyl-CoA acyltransferase: A4W93_04650, A4W93_05900, A4W93_06005, A4W93_07275, A4W93_13665.
9-Carboxy-6-methyl-3,7-dioxononanoyl-CoA => Acetyl-CoA + 7-Carboxy-4-methyl-5-oxoheptanoyl-CoA. 9-Carboxy-6-methyl-3,7-dioxononanoyl-CoA + CoA <=> 7-Carboxy-4-methyl-5-oxoheptanoyl-CoA + Acetyl-CoA (R13483, EC 2.3.1.16). Catalysed by acetyl-CoA acyltransferase: A4W93_04650, A4W93_05900, A4W93_06005, A4W93_07275, A4W93_13665.
(25R)-3-Oxocholest-4-en-26-oyl-CoA <=> (25S)-3-Oxocholest-4-en-26-oyl-CoA (R13462, EC 5.1.99.4). Catalysed by alpha-methylacyl-CoA racemase: A4W93_07160.
3,24-Dioxocholest-4-en-26-oyl-CoA => Propanoyl-CoA + 3-Oxochol-4-en-24-oyl-CoA. 3,24-Dioxocholest-4-en-26-oyl-CoA + CoA <=> 3-Oxochol-4-en-24-oyl-CoA + Propanoyl-CoA (R13467, EC 2.3.1.16). Catalysed by acetyl-CoA acyltransferase: A4W93_04650, A4W93_05900, A4W93_06005, A4W93_07275, A4W93_13665.
3,22-Dioxochol-4-en-24-oyl-CoA => Acetyl-CoA + 3-Oxopregnene-20-carboxyl-CoA. 3,22-Dioxochol-4-en-24-oyl-CoA + CoA <=> 3-Oxopregnene-20-carboxyl-CoA + Acetyl-CoA (R13471, EC 2.3.1.16). Catalysed by acetyl-CoA acyltransferase: A4W93_04650, A4W93_05900, A4W93_06005, A4W93_07275, A4W93_13665.
